Retrograde endocannabinoid signaling - Bubalus bubalis (water buffalo)
KEGG pathway bbub04723
Organism: Bubalus bubalis (water buffalo) (Eukaryotes > Animals > Mammals > Artiodactyla)
Genes are placed on KEGG's reference pathway by orthology. The organism may not use every step.
Class: Organismal Systems > Nervous system

## Interactions and regulation (reference wiring, genes placed by orthology)
L-Glutamate activates GRIA1 group (GRIA1, GRIA2, GRIA3, GRIA4) and GRM1/GRM5.
GRM1/GRM5 activates 102409250 [GNAQ].
102409250 [GNAQ] activates PLCB2 group (PLCB2, PLCB1, PLCB4, PLCB3).
PLCB2 group activates Diacylglycerol.
Diacylglycerol activates PRKCA/PRKCB/PRKCG.
D-myo-Inositol 1,4,5-trisphosphate activates ITPR1/ITPR2/ITPR3.
Calcium cation activates PRKCA/PRKCB/PRKCG.
2-Arachidonoylglycerol activates CNR1.
CNR1 activates GNAI1 group (GNAI1, GNAI3, GNAI2, GNAO1, GNB1, GNB2, GNB3, GNB4, GNB5, GNG2, GNG3, GNG4, GNG5, GNG7, GNG8, GNG10, GNG11, GNG14, GNG12, GNG13, GNGT1, GNGT2, 102402000 [GNG5], 102406523 [GNG5]).
GNAI1 group activates KCNJ3 group (KCNJ3, KCNJ6, KCNJ9, KCNJ5) and MAPK1 group (MAPK1, MAPK3, MAPK8, MAPK10, MAPK9, MAPK14, MAPK13, MAPK12).
GNAI1 group inhibits CACNA1A/CACNA1B and ADCY1 group (ADCY1, ADCY2, ADCY3, ADCY4, ADCY5, ADCY6, ADCY7, ADCY8, ADCY9).
Anandamide activates CNR1.
ADCY1 group activates 3',5'-Cyclic AMP.
3',5'-Cyclic AMP activates PRKACA/PRKACB.
2-Arachidonoylglycerol is linked to CNR1 (relation type not given).
CNR1 is linked to GNAI1 group (relation type not given).
GNAI1 group is linked to ADCY1 group (relation type not given).
ADCY1 group is linked to 3',5'-Cyclic AMP (relation type not given).
3',5'-Cyclic AMP is linked to PRKACA/PRKACB (relation type not given).
PRKACA/PRKACB inhibits ND1 group (ND1, ND2, ND3, ND4, ND4L, ND5, ND6, NDUFV1, NDUFV2, NDUFV3, NDUFA1, NDUFA2, NDUFA3, COXFA4, COXFA4L2, NDUFA5, NDUFA6, NDUFA7, NDUFA8, NDUFA9, NDUFA10, NDUFAB1, NDUFA11, NDUFA12, NDUFA13, NDUFB2, NDUFB3, NDUFB4, NDUFB5, NDUFB6, NDUFB7, NDUFB8, NDUFB9, NDUFB10, NDUFB11, NDUFS1, NDUFS2, NDUFS3, NDUFS4, NDUFS5, NDUFS6, NDUFS7, NDUFS8, NDUFC1, NDUFC2, 123329675 [NDUFV2], 123465012 [NDUFV2], 102397866 [NDUFA1], 102399339 [NDUFA1], 102403959 [NDUFA1], 102414391 [NDUFA4], 123328312 [NDUFB8], 102390304 [NDUFB11], 102413806 [NDUFS4]).
Anandamide is linked to CNR1 (relation type not given).

## Genes
MGLL (102415790): acylglycerol lipase [K01054; EC 3.1.1.23]
PRKCA (102415611): protein kinase C alpha type isoform X4 [K02677; EC 2.7.11.13]
ND1 (56055846): NADH dehydrogenase subunit 1 [K03878; EC 7.1.1.2]
ND2 (56055849): NADH dehydrogenase subunit 2 [K03879; EC 7.1.1.2]
ND3 (56055858): NADH dehydrogenase subunit 3 [K03880; EC 7.1.1.2]
ND4 (56055839): NADH dehydrogenase subunit 4 [K03881; EC 7.1.1.2]
ND4L (56055859): NADH dehydrogenase subunit 4L [K03882; EC 7.1.1.2]
ND5 (56055862): NADH dehydrogenase subunit 5 [K03883; EC 7.1.1.2]
ND6 (60338993): NADH dehydrogenase subunit 6 [K03884; EC 7.1.1.2]
NDUFS1 (102405427): NADH-ubiquinone oxidoreductase 75 kDa subunit, mitochondrial [K03934; EC 7.1.1.2]
NDUFS2 (102398319): NADH dehydrogenase [ubiquinone] iron-sulfur protein 2, mitochondrial [K03935; EC 7.1.1.2]
NDUFS3 (102416108): NADH dehydrogenase [ubiquinone] iron-sulfur protein 3, mitochondrial [K03936; EC 7.1.1.2]
NDUFS4 (102406585): NADH dehydrogenase [ubiquinone] iron-sulfur protein 4, mitochondrial [K03937]
102413806: NADH dehydrogenase (ubiquinone) Fe-S protein 4 [K03937]
NDUFS5 (102399442): NADH dehydrogenase [ubiquinone] iron-sulfur protein 5 [K03938]
NDUFS6 (102399952): NADH dehydrogenase [ubiquinone] iron-sulfur protein 6, mitochondrial [K03939]
NDUFS7 (102410245): NADH dehydrogenase [ubiquinone] iron-sulfur protein 7, mitochondrial isoform X1 [K03940; EC 7.1.1.2]
NDUFS8 (102404017): NADH dehydrogenase [ubiquinone] iron-sulfur protein 8, mitochondrial [K03941; EC 7.1.1.2]
NDUFV1 (102392160): NADH dehydrogenase [ubiquinone] flavoprotein 1, mitochondrial [K03942; EC 7.1.1.2]
NDUFV2 (102391135): LOW QUALITY PROTEIN: NADH dehydrogenase [ubiquinone] flavoprotein 2, mitochondrial [K03943; EC 7.1.1.2]
123329675: NADH dehydrogenase (ubiquinone) flavoprotein 2 [K03943; EC 7.1.1.2]
123465012: NADH dehydrogenase (ubiquinone) flavoprotein 2 [K03943; EC 7.1.1.2]
NDUFV3 (102392551): NADH dehydrogenase [ubiquinone] flavoprotein 3, mitochondrial isoform X1 [K03944]
NDUFA1 (102393322): NADH dehydrogenase [ubiquinone] 1 alpha subcomplex subunit 1 [K03945]
102397866: NADH dehydrogenase (ubiquinone) 1 alpha subcomplex subunit 1 [K03945]
102399339: NADH dehydrogenase (ubiquinone) 1 alpha subcomplex subunit 1 [K03945]
102403959: NADH dehydrogenase (ubiquinone) 1 alpha subcomplex subunit 1 [K03945]
NDUFA2 (102400357): NADH dehydrogenase [ubiquinone] 1 alpha subcomplex subunit 2 [K03946]
NDUFA3 (102407400): NADH dehydrogenase [ubiquinone] 1 alpha subcomplex subunit 3 [K03947]
COXFA4 (102395667): cytochrome c oxidase subunit NDUFA4 [K03948]
COXFA4L2 (102399223): NADH dehydrogenase [ubiquinone] 1 alpha subcomplex subunit 4-like 2 [K03948]
102414391: NADH dehydrogenase (ubiquinone) 1 alpha subcomplex subunit 4 [K03948]
NDUFA5 (102410078): NADH dehydrogenase [ubiquinone] 1 alpha subcomplex subunit 5 isoform X1 [K03949]
NDUFA6 (102406535): NADH dehydrogenase [ubiquinone] 1 alpha subcomplex subunit 6 [K03950]
NDUFA7 (123466177): NADH dehydrogenase [ubiquinone] 1 alpha subcomplex subunit 7 [K03951]
NDUFA8 (102397729): NADH dehydrogenase [ubiquinone] 1 alpha subcomplex subunit 8 [K03952]
NDUFA9 (102410584): NADH dehydrogenase [ubiquinone] 1 alpha subcomplex subunit 9, mitochondrial [K03953]
NDUFA10 (102411879): NADH dehydrogenase [ubiquinone] 1 alpha subcomplex subunit 10, mitochondrial isoform X1 [K03954]
NDUFAB1 (102409907): acyl carrier protein, mitochondrial isoform X2 [K03955]
NDUFA11 (102391367): NADH dehydrogenase [ubiquinone] 1 alpha subcomplex subunit 11 [K03956]
NDUFB2 (102400746): NADH dehydrogenase [ubiquinone] 1 beta subcomplex subunit 2, mitochondrial [K03958]
NDUFB3 (102411843): NADH dehydrogenase [ubiquinone] 1 beta subcomplex subunit 3 isoform X2 [K03959]
NDUFB4 (102399781): NADH dehydrogenase [ubiquinone] 1 beta subcomplex subunit 4 [K03960]
NDUFB5 (102397930): NADH dehydrogenase [ubiquinone] 1 beta subcomplex subunit 5, mitochondrial [K03961]
NDUFB6 (102389346): NADH dehydrogenase [ubiquinone] 1 beta subcomplex subunit 6 [K03962]
NDUFB7 (102397986): NADH dehydrogenase [ubiquinone] 1 beta subcomplex subunit 7 [K03963]
NDUFB8 (102412674): NADH dehydrogenase [ubiquinone] 1 beta subcomplex subunit 8, mitochondrial isoform X2 [K03964]
123328312: NADH dehydrogenase (ubiquinone) 1 beta subcomplex subunit 8 [K03964]
NDUFB9 (102405027): NADH dehydrogenase [ubiquinone] 1 beta subcomplex subunit 9 [K03965]
NDUFB10 (102394658): NADH dehydrogenase [ubiquinone] 1 beta subcomplex subunit 10 [K03966]
NDUFC1 (102396466): NADH dehydrogenase [ubiquinone] 1 subunit C1, mitochondrial [K03967]
NDUFC2 (102407983): NADH dehydrogenase [ubiquinone] 1 subunit C2 [K03968]
CNR1 (102392858): cannabinoid receptor 1 [K04277]
CACNA1A (102404131): voltage-dependent P/Q-type calcium channel subunit alpha-1A isoform X4 [K04344]
PRKACA (102392366): cAMP-dependent protein kinase catalytic subunit alpha isoform X1 [K04345; EC 2.7.11.11]
PRKACB (102413383): cAMP-dependent protein kinase catalytic subunit beta isoform X4 [K04345; EC 2.7.11.11]
GNG14 (102396193): LOW QUALITY PROTEIN: putative guanine nucleotide-binding protein G(I)/G(S)/G(O) subunit gamma-14 [K04347]
GNG12 (102402691): guanine nucleotide-binding protein G(I)/G(S)/G(O) subunit gamma-12 isoform X1 [K04347]
MAPK1 (102396206): mitogen-activated protein kinase 1 isoform X1 [K04371; EC 2.7.11.24]
MAPK3 (102403296): mitogen-activated protein kinase 3 [K04371; EC 2.7.11.24]
MAPK8 (102393434): mitogen-activated protein kinase 8 isoform X2 [K04440; EC 2.7.11.24]
MAPK10 (102396572): mitogen-activated protein kinase 10 isoform X2 [K04440; EC 2.7.11.24]
MAPK9 (102403452): mitogen-activated protein kinase 9 isoform X5 [K04440; EC 2.7.11.24]
MAPK14 (102397149): mitogen-activated protein kinase 14 isoform X4 [K04441; EC 2.7.11.24]
MAPK13 (102397694): mitogen-activated protein kinase 13 isoform X1 [K04441; EC 2.7.11.24]
MAPK12 (102409665): mitogen-activated protein kinase 12 isoform X3 [K04441; EC 2.7.11.24]
GNAO1 (102394976): guanine nucleotide-binding protein G(o) subunit alpha isoform X2 [K04534]
GNB1 (102406849): guanine nucleotide-binding protein G(I)/G(S)/G(T) subunit beta-1 [K04536]
GNB2 (102399170): guanine nucleotide-binding protein G(I)/G(S)/G(T) subunit beta-2 [K04537]
GNB4 (102399967): guanine nucleotide-binding protein subunit beta-4 [K04538]
GNB5 (102400794): guanine nucleotide-binding protein subunit beta-5 [K04539]
GNG3 (102393962): guanine nucleotide-binding protein G(I)/G(S)/G(O) subunit gamma-3 [K04540]
GNG4 (102405602): guanine nucleotide-binding protein G(I)/G(S)/G(O) subunit gamma-4 isoform X2 [K04541]
102402000: guanine nucleotide-binding protein G(I)/G(S)/G(O) subunit gamma-5-like [K04542]
102406523: guanine nucleotide-binding protein G(I)/G(S)/G(O) subunit gamma-5-like [K04542]
GNG5 (102411670): guanine nucleotide-binding protein G(I)/G(S)/G(O) subunit gamma-5 [K04542]
GNG7 (102410454): guanine nucleotide-binding protein G(I)/G(S)/G(O) subunit gamma-7 [K04543]
GNG8 (112580329): guanine nucleotide-binding protein G(I)/G(S)/G(O) subunit gamma-8 [K04544]
GNG10 (102403796): guanine nucleotide-binding protein G(I)/G(S)/G(O) subunit gamma-10 [K04545]
GNG11 (102401812): guanine nucleotide-binding protein G(I)/G(S)/G(O) subunit gamma-11 [K04546]
GNG13 (102408374): guanine nucleotide-binding protein G(I)/G(S)/G(O) subunit gamma-13 isoform X1 [K04547]
GNGT1 (102402143): guanine nucleotide-binding protein G(T) subunit gamma-T1 isoform X1 [K04548]
GNGT2 (102409522): guanine nucleotide-binding protein G(I)/G(S)/G(O) subunit gamma-T2 [K04549]
GRM1 (102414394): metabotropic glutamate receptor 1 [K04603]
GRM5 (102399934): metabotropic glutamate receptor 5 [K04604]
GNAI1 (102401306): guanine nucleotide-binding protein G(I) subunit alpha-1 [K04630]
GNAI3 (102409247): guanine nucleotide-binding protein G(I) subunit alpha-3 [K04630]
GNAI2 (102413668): guanine nucleotide-binding protein G(I) subunit alpha-2 [K04630]
102409250: guanine nucleotide-binding protein G(q) subunit alpha [K04634]
CACNA1B (102395660): voltage-dependent N-type calcium channel subunit alpha-1B isoform X1 [K04849]
CACNA1C (102407190): voltage-dependent L-type calcium channel subunit alpha-1C isoform X9 [K04850]
CACNA1D (102405249): voltage-dependent L-type calcium channel subunit alpha-1D isoform X1 [K04851]
CACNA1F (102407399): voltage-dependent L-type calcium channel subunit alpha-1F [K04853]
CACNA1S (102397191): voltage-dependent L-type calcium channel subunit alpha-1S isoform X1 [K04857]
ITPR1 (102412452): inositol 1,4,5-trisphosphate receptor type 1 isoform X8 [K04958]
ITPR2 (102401062): inositol 1,4,5-trisphosphate receptor type 2 isoform X2 [K04959]
ITPR3 (102409793): inositol 1,4,5-trisphosphate receptor type 3 isoform X1 [K04960]
KCNJ3 (102410731): G protein-activated inward rectifier potassium channel 1 isoform X1 [K04997]
KCNJ5 (102392060): G protein-activated inward rectifier potassium channel 4 [K04999]
KCNJ6 (102400825): G protein-activated inward rectifier potassium channel 2 [K05000]
KCNJ9 (102402372): G protein-activated inward rectifier potassium channel 3 [K05002]
GABRA2 (102392727): gamma-aminobutyric acid receptor subunit alpha-2 isoform X2 [K05175]
GABRA4 (102396122): gamma-aminobutyric acid receptor subunit alpha-4 isoform X2 [K05175]
GABRA3 (102396787): gamma-aminobutyric acid receptor subunit alpha-3 isoform X1 [K05175]
GABRA6 (102409504): gamma-aminobutyric acid receptor subunit alpha-6 [K05175]
GABRA5 (102414484): gamma-aminobutyric acid receptor subunit alpha-5 [K05175]
GABRA1 (102415916): gamma-aminobutyric acid receptor subunit alpha-1 [K05175]
GABRB3 (102390756): gamma-aminobutyric acid receptor subunit beta-3 isoform X2 [K05181]
GABRB1 (102397035): gamma-aminobutyric acid receptor subunit beta-1 [K05181]
GABRB2 (102409183): gamma-aminobutyric acid receptor subunit beta-2 isoform X1 [K05181]
GABRD (102403701): gamma-aminobutyric acid receptor subunit delta isoform X1 [K05184]
GABRE (102397093): gamma-aminobutyric acid receptor subunit epsilon [K05185]
GABRG1 (102392187): gamma-aminobutyric acid receptor subunit gamma-1 isoform X1 [K05186]
GABRG3 (102393231): gamma-aminobutyric acid receptor subunit gamma-3 [K05186]
GABRG2 (102415150): gamma-aminobutyric acid receptor subunit gamma-2 isoform X2 [K05186]
GABRP (102392612): gamma-aminobutyric acid receptor subunit pi isoform X1 [K05189]
GABRR3 (102397385): gamma-aminobutyric acid receptor subunit rho-3 [K05190]
GABRR1 (102410594): gamma-aminobutyric acid receptor subunit rho-1 [K05190]
GABRR2 (102410932): gamma-aminobutyric acid receptor subunit rho-2 isoform X1 [K05190]
GABRQ (102396478): gamma-aminobutyric acid receptor subunit theta [K05192]
GRIA1 (102406405): glutamate receptor 1 isoform X3 [K05197]
GRIA2 (102391738): glutamate receptor 2 isoform X4 [K05198]
GRIA3 (102399596): glutamate receptor 3 isoform X2 [K05199]
GRIA4 (102409370): glutamate receptor 4 isoform X1 [K05200]
PLCB2 (102389945): 1-phosphatidylinositol 4,5-bisphosphate phosphodiesterase beta-2 isoform X1 [K05858; EC 3.1.4.11]
PLCB1 (102405830): 1-phosphatidylinositol 4,5-bisphosphate phosphodiesterase beta-1 isoform X2 [K05858; EC 3.1.4.11]
PLCB4 (102412320): 1-phosphatidylinositol 4,5-bisphosphate phosphodiesterase beta-4 isoform X3 [K05858; EC 3.1.4.11]
PLCB3 (102413748): 1-phosphatidylinositol 4,5-bisphosphate phosphodiesterase beta-3 isoform X1 [K05858; EC 3.1.4.11]
GNB3 (102414827): guanine nucleotide-binding protein G(I)/G(S)/G(T) subunit beta-3 [K07825]
GNG2 (102412203): guanine nucleotide-binding protein G(I)/G(S)/G(O) subunit gamma-2 isoform X2 [K07826]
ADCY1 (102415323): adenylate cyclase type 1 [K08041; EC 4.6.1.1]
ADCY2 (102412622): adenylate cyclase type 2 [K08042; EC 4.6.1.1]
ADCY3 (102407976): adenylate cyclase type 3 isoform X1 [K08043; EC 4.6.1.1]
ADCY4 (102408103): adenylate cyclase type 4 isoform X2 [K08044; EC 4.6.1.1]
ADCY5 (102405387): adenylate cyclase type 5 [K08045; EC 4.6.1.1]
ADCY6 (102407637): adenylate cyclase type 6 isoform X1 [K08046; EC 4.6.1.1]
ADCY7 (102410456): adenylate cyclase type 7 isoform X1 [K08047; EC 4.6.1.1]
ADCY8 (102395302): adenylate cyclase type 8 isoform X3 [K08048; EC 4.6.1.1]
ADCY9 (102404282): adenylate cyclase type 9 [K08049; EC 4.6.1.1]
102390304: NADH dehydrogenase (ubiquinone) 1 beta subcomplex subunit 11 [K11351]
NDUFB11 (102407654): NADH dehydrogenase [ubiquinone] 1 beta subcomplex subunit 11, mitochondrial [K11351]
NDUFA12 (102401861): NADH dehydrogenase [ubiquinone] 1 alpha subcomplex subunit 12 [K11352]
NDUFA13 (102413692): NADH dehydrogenase [ubiquinone] 1 alpha subcomplex subunit 13 [K11353]
PTGS2 (102416528): prostaglandin G/H synthase 2 [K11987; EC 1.14.99.1]
SLC17A8 (102390711): vesicular glutamate transporter 3 [K12302]
SLC17A7 (102403879): vesicular glutamate transporter 1 [K12302]
SLC17A6 (102411760): vesicular glutamate transporter 2 [K12302]
ABHD6 (102408216): abhydrolase domain-containing protein 6 [K13700; EC 3.1.1.23]
DAGLA (102403583): diacylglycerol lipase-alpha [K13806; EC 3.1.1.116]
DAGLB (102404548): diacylglycerol lipase-beta isoform X3 [K13806; EC 3.1.1.116]
NAPEPLD (102393342): N-acyl-phosphatidylethanolamine-hydrolysing phospholipase D [K13985; EC 3.1.4.54]
SLC32A1 (112578712): vesicular inhibitory amino acid transporter [K15015]
RIMS1 (102399625): regulating synaptic membrane exocytosis protein 1 [K15291]
PRKCB (102407189): protein kinase C beta type isoform X2 [K19662; EC 2.7.11.13]
PRKCG (102397646): protein kinase C gamma type [K19663; EC 2.7.11.13]
